Hydrogenophaga_aromaticivorans_glc_nh3 (FreilichLab/Supplementary_methanogenesis): Glycine, serine and threonine metabolism
Organism: Hydrogenophaga aromaticivorans
30 reactions and 34 genes.
The model file names no subsystems; reactions are grouped by the subsystem or pathway that their identifiers have in BiGG, VMH, KEGG or MetaCyc, so a group may be only a fragment of its pathway.

reaction | equation | compartment | EC | gene rule | PMID
Reaction Added from: gene association: original name:D-serine ammonia-lyase added from:Rhodoferax_SEED_model | D-Serine <=> NH3 + Pyruvate | cytosol_0 | 4.3.1.18 | - | -
Reaction Added from: gene association: original name:L-Serine:pyruvate aminotransferase added from:Rhodoferax_SEED_model | L-Serine + Pyruvate <=> Hydroxypyruvate + L-Alanine | cytosol_0 | 2.6.1.51 | - | -
Reaction Added from: gene association: original name:L-Serine:glyoxylate aminotransferase added from:Rhodoferax_SEED_model | L-Serine + Glyoxalate <=> Hydroxypyruvate + Glycine | cytosol_0 | 2.6.1.45 | - | -
glycine lipoylprotein oxidoreductase decarboxylating and acceptor aminomethylating | Lipoylprotein + H+ + Glycine => S-Aminomethyldihydrolipoylprotein + CO2 | cytosol_0 | 1.4.4.2 | fig_6666666_941697_peg_4980 | -
S aminomethyldihydrolipoylprotein 6S tetrahydrofolate aminomethyltransferase ammonia forming | S-Aminomethyldihydrolipoylprotein + Tetrahydrofolate => Dihydrolipolprotein + NH3 + 5-10-Methylenetetrahydrofolate | cytosol_0 | 2.1.2.10 | fig_6666666_941697_peg_2728 or fig_6666666_941697_peg_4978 or fig_6666666_941697_peg_4979 | -
5,10-Methylenetetrahydrofolate:glycine hydroxymethyltransferase | 5-10-Methylenetetrahydrofolate + Glycine + H2O <=> L-Serine + Tetrahydrofolate | cytosol_0 | 2.1.2.1 | fig_6666666_941697_peg_1873 | -
L serine hydro lyase adding 1 C indol 3 ylglycerol 3 phosphate L tryptophan and glyceraldehyde 3 phosphate forming | L-Serine + Indoleglycerol phosphate => L-Tryptophan + Glyceraldehyde3-phosphate + H2O | cytosol_0 | 4.2.1.20 | fig_6666666_941697_peg_2149 or fig_6666666_941697_peg_3619 or fig_6666666_941697_peg_2150 | -
dihydrolipoylprotein:NAD+ oxidoreductase | Dihydrolipolprotein + NAD <=> Lipoylprotein + H+ + NADH | cytosol_0 | 1.8.1.4 | fig_6666666_941697_peg_4979 or fig_6666666_941697_peg_4980 | -
L-Arginine:glycine amidinotransferase | L-Arginine + Glycine <=> Ornithine + Glycocyamine | cytosol_0 | 2.1.4.1 | fig_6666666_941697_peg_506 | -
glycine oxygen oxidoreductase deaminating | Glycine + H2O + O2 => NH3 + Glyoxalate + H2O2 | cytosol_0 | 1.4.3.19, 1.4.3.2, 1.4.3.3 | fig_6666666_941697_peg_2924 | -
L threonine acetaldehyde lyase glycine forming | L-Threonine <=> Glycine + Acetaldehyde | cytosol_0 | 4.1.2.5 | fig_6666666_941697_peg_280 | -
Succinyl-CoA:glycine C-succinyl-transferase(decarboxylating) | H+ + Succinyl-CoA + Glycine => 5-Aminolevulinate + CO2 + CoA | cytosol_0 | 2.3.1.37 | - | -
D-Glycerate:NADP+ 2-oxidoreductase | NADP + Glycerate <=> Hydroxypyruvate + H+ + NADPH | cytosol_0 | 1.1.1.79, 1.1.1.81 | fig_6666666_941697_peg_4450 | -
D Glycerate NAD plus 2 oxidoreductase | NAD + Glycerate <=> Hydroxypyruvate + H+ + NADH | cytosol_0 | 1.1.1.26, 1.1.1.29, 1.1.1.81 | fig_6666666_941697_peg_4450 | -
L-Homoserine:NAD+ oxidoreductase | NAD + L-Homoserine <=> L-Aspartate4-semialdehyde + H+ + NADH | cytosol_0 | 1.1.1.3 | fig_6666666_941697_peg_5490 or fig_6666666_941697_peg_4611 | -
L-Homoserine:NADP+ oxidoreductase | NADP + L-Homoserine <=> L-Aspartate4-semialdehyde + H+ + NADPH | cytosol_0 | 1.1.1.3 | fig_6666666_941697_peg_5490 or fig_6666666_941697_peg_4611 | -
ATP:L-aspartate 4-phosphotransferase | H+ + L-Aspartate + ATP <=> 4-Phospho-L-aspartate + ADP | cytosol_0 | 2.7.2.4 | fig_6666666_941697_peg_1859 | -
L-Aspartate-4-semialdehyde:NADP+ oxidoreductase (phosphorylating) | 4-Phospho-L-aspartate + NADPH => L-Aspartate4-semialdehyde + Phosphate + NADP | cytosol_0 | 1.2.1.11 | fig_6666666_941697_peg_2154 | -
O phospho L serine phosphohydrolase | phosphoserine + H2O => L-Serine + H+ + Phosphate | cytosol_0 | 3.1.3.3 | fig_6666666_941697_peg_2209 or fig_6666666_941697_peg_1675 | -
3-Phosphoserine:2-oxoglutarate aminotransferase | phosphoserine + 2-Oxoglutarate <=> L-Glutamate + 3-Phosphonooxypyruvate | cytosol_0 | 2.6.1.52 | fig_6666666_941697_peg_5103 | -
3-Phospho-D-glycerate:NAD+ 2-oxidoreductase | 3-Phosphoglycerate + NAD <=> H+ + NADH + 3-Phosphonooxypyruvate | cytosol_0 | 1.1.1.95 | fig_6666666_941697_peg_181 or fig_6666666_941697_peg_803 or fig_6666666_941697_peg_2353 or fig_6666666_941697_peg_1243 | -
rxn12191 | Choline + NADP <=> H+ + Betaine aldehyde + NADPH | cytosol_0 | 1.1.1.-, 1.1.1.1 | fig_6666666_941697_peg_2404 or fig_6666666_941697_peg_2941 or fig_6666666_941697_peg_1059 | -
choline dehydrogenase | Choline + NAD <=> H+ + Betaine aldehyde + NADH | cytosol_0 | 1.1.1.1 | fig_6666666_941697_peg_2404 or fig_6666666_941697_peg_2941 or fig_6666666_941697_peg_1059 | -
Aminoacetone:oxygen oxidoreductase(deaminating)(flavin-containing) | Aminoacetone + H2O + O2 => NH3 + 2-Oxopropanal + H2O2 | cytosol_0 | 1.4.3.21, 1.4.3.4 | fig_6666666_941697_peg_3245 | -
ATP:(R)-glycerate 3-phosphotransferase | Glycerate + ATP <=> 3-Phosphoglycerate + ADP | cytosol_0 | 2.7.1.31 | fig_6666666_941697_peg_2871 | -
Creatine amidinohydrolase | Creatine + H2O <=> Urea + Sarcosine | cytosol_0 | 3.5.3.3 | fig_6666666_941697_peg_1947 | -
L-2,4-diaminobutanoate carboxy-lyase | H+ + L-2,4-Diaminobutyrate <=> 1,3-Propanediamine + CO2 | cytosol_0 | 4.1.1.86 | fig_6666666_941697_peg_1726 | -
ATP:L-homoserine O-phosphotransferase | L-Homoserine + ATP <=> O-Phospho-L-homoserine + ADP | cytosol_0 | 2.7.1.39 | fig_6666666_941697_peg_5334 | -
O phospho L homoserine phosphate lyase adding waterL threonine forming | O-Phospho-L-homoserine + H2O => H+ + Phosphate + L-Threonine | cytosol_0 | 4.2.3.1, 4.2.99.2 | fig_6666666_941697_peg_5491 | -
L threonine ammonia lyase 2 oxobutanoate forming | L-Threonine => 2-Oxobutyrate + NH3 | cytosol_0 | 4.3.1.19 | fig_6666666_941697_peg_3122 or fig_6666666_941697_peg_520 | -

Genes: fig_6666666_941697_peg_4980, fig_6666666_941697_peg_5490, fig_6666666_941697_peg_4611, fig_6666666_941697_peg_506, fig_6666666_941697_peg_2924, fig_6666666_941697_peg_2154, fig_6666666_941697_peg_1859, fig_6666666_941697_peg_2209, fig_6666666_941697_peg_1675, fig_6666666_941697_peg_4450, fig_6666666_941697_peg_5491, fig_6666666_941697_peg_5103, fig_6666666_941697_peg_2404, fig_6666666_941697_peg_2941, fig_6666666_941697_peg_1059, fig_6666666_941697_peg_3245, fig_6666666_941697_peg_280, fig_6666666_941697_peg_2871, fig_6666666_941697_peg_3122, fig_6666666_941697_peg_520, fig_6666666_941697_peg_1947, fig_6666666_941697_peg_1873, fig_6666666_941697_peg_4979, fig_6666666_941697_peg_1726, fig_6666666_941697_peg_2149, fig_6666666_941697_peg_3619, fig_6666666_941697_peg_2150, fig_6666666_941697_peg_5334, fig_6666666_941697_peg_181, fig_6666666_941697_peg_803, fig_6666666_941697_peg_2353, fig_6666666_941697_peg_1243, fig_6666666_941697_peg_2728, fig_6666666_941697_peg_4978